Organism: Mycoplana dimorpha. Proteins placed by automatic annotation (unreviewed entries).

Member: phosphogluconate dehydratase (EC 4.2.1.12). Genes: edd (C7449_102611, A0A2T5BFG7)
  6-phospho-D-gluconate = 2-dehydro-3-deoxy-6-phospho-D-gluconate + H2O [RHEA:17277]

Pathway: Entner-Doudoroff pathway (carbohydrate metabolism) in Mycoplana dimorpha.
